UDP-β-L-arabinose biosynthesis II (from β-L-arabinose)

Organism: Amborella trichopoda
Source: AmborellaCyc enzyme list, placed on PMN pathways by enzyme name (computationally predicted pathway/genome database)

Identifier: PWY-82
Synonyms: UDP-L-arabinose biosynthesis (salvage pathway)
Pathway class: UDP-sugar Biosynthesis
Evidence in the reference record: experimental
References: PMID 14426659, 10517829, 15326166

Summary (from the reference record of this pathway):
General Information: L-Arabinose, the 4-epimer of D-xylose, is a monosaccharide found primarily in plants. It is mainly present in cell wall polymers such as pectic (rhamnogalacturonan I, rhamnogalacturonan II) and hemicellulosic (xylan, xyloglucan) components, as well as in the glycosyl-moieties of proteins such as arabinogalactan proteins and extensions [PMID 10517829, 10640355]. Although little is known of the incorporation of arabinose into these polymers or the contribution of the arabinosyl-substituents to the functions of the wall polymers, it has been demonstrated that arabinose-containing polymers are derived from UDP-L-arabinose, the activated sugar used by arabinosyltransferases. The formation of UDP-L-arabinose occurs via two routes: a) a salvage pathway leading to the formation of UDP-L-arabinose from free arabinose (this pathway), and b) a de novo synthesis route involving the epimerisation of UDP-D-xylose by a UDP-D-xylose 4-epimerase (UDP-β-L-arabinose biosynthesis I (from UDP-α-D-xylose)). In plants, the primary role of the sugar salvage pathways is presumed to be in the recycling of sugars derived from the turnover of macromolecules such as polysaccharides, galactolipids and proteoglycans, which have sugar components. Key Notes on the Enzymes: Numerous bacterial, fungal, and mammalian sugar kinase genes have been isolated and have led to the identification of three evolutionarily distinct gene families: hexokinase, ribokinase and galactokinase families. In plants, few enzymes of the galactokinase have been described: both galactokinase and arabinokinase activities have been reported in cell-free preparations from seedlings of Phaseolus aureus [PMID 14426659, 165743]; additionally, the Arabidopsis thaliana ARA1 gene encoding an arabinose kinase (its activity was detected in crude extracts) has been cloned. The formation of UDP-L-arabinose at the end of the salvage pathway is achieved by a UDP-L-arabinose pyrophosphorylase. An enzyme with such activity has been purified from pea sprouts. This enzyme (USP for 'UDP-sugar pyrophosphorylase') was shown to have a broad range of monosaccharide substrates [PMID 15326166]. Important Note: In cell wall the majority of arabinose is in a furanose, not pyranose, configuration.

Steps:
1. β-L-arabinopyranose + ATP => β-L-arabinose 1-phosphate + ADP + H+ (EC 2.7.1.46; L-ARABINOKINASE-RXN)
   enzyme: arabinose kinase, encoded by V1.0_SCAFFOLD00025.250
2. H+ + β-L-arabinose 1-phosphate + UTP => UDP-β-L-arabinopyranose + diphosphate (EC 2.7.7.37; RXN-7401)
   no enzyme is linked to this step in the database

Genes (1): V1.0_SCAFFOLD00025.250
